# Mismatch repair - Alcanivorax borkumensis
KEGG pathway abo03430
Organism: Alcanivorax borkumensis (Prokaryotes > Bacteria > other Gammaproteobacteria > Alcanivorax)
Genes are placed on KEGG's reference pathway by orthology. The organism may not use every step.
Class: Genetic Information Processing > Replication and repair

DNA mismatch repair (MMR) is a highly conserved biological pathway that plays a key role in maintaining genomic stability. MMR corrects DNA mismatches generated during DNA replication, thereby preventing mutations from becoming permanent in dividing cells. MMR also suppresses homologous recombination and was recently shown to play a role in DNA damage signaling. Defects in MMR are associated with genome-wide instability, predisposition to certain types of cancer including HNPCC, resistance to certain chemotherapeutic agents, and abnormalities in meiosis and sterility in mammalian systems. The Escherichia coli MMR pathway has been extensively studied and is well characterized. In E. coli, the mismatch-activated MutS-MutL-ATP complex licenses MutH to incise the nearest unmethylated GATC sequence. UvrD and an exonuclease generate a gap. This gap is filled by pol III and DNA ligase. The GATC sites are then methylated by Dam. Several human MMR proteins have been identified based on their homology to E. coli MMR proteins. These include human homologs of MutS and MutL. Although E. coli MutS and MutL proteins are homodimers, human MutS and MutL homologs are heterodimers. The role of hemimethylated dGATC sites as a signal for strand discrimination is not conserved from E. coli to human. Human MMR is presumed to be nick-directed in vivo, and is thought to discriminate daughter and template strands using a strand-specific nick.

## Genes
mutS (ABO_1809): DNA mismatch repair protein MutS [K03555]
mutL (ABO_2205): DNA mismatch repair protein MutL [K03572]
uvrD (ABO_2690): DNA helicase II [K03657; EC 5.6.2.4]
xseA (ABO_1852): Exodeoxyribonuclease VII, large subunit [K03601; EC 3.1.11.6]
xseB (ABO_2164): Exodeoxyribonuclease VII, small subunit [K03602; EC 3.1.11.6]
recJ (ABO_1651): Single-stranded-DNA-specific exonuclease RecJ [K07462; EC 3.1.-.-]
ssb (ABO_0430): single-stranded DNA-binding protein [K03111]
dnaE (ABO_1158): DNA polymerase III, alpha subunit [K02337; EC 2.7.7.7]
dnaN (ABO_0002): DNA polymerase III, beta subunit [K02338; EC 2.7.7.7]
dnaX (ABO_1775): DNA polymerase III, gamma and tau subunits [K02343; EC 2.7.7.7]
holA (ABO_1949): DNA polymerase III, delta subunit [K02340; EC 2.7.7.7]
holB (ABO_1075): DNA polymerase III, delta prime subunit [K02341; EC 2.7.7.7]
dnaQ (ABO_1225): DNA polymerase III, epsilon subunit [K02342; EC 2.7.7.7]
ABO_2156: nuclease, putative [K02342; EC 2.7.7.7]
holC (ABO_0494): DNA polymerase III, chi subunit [K02339; EC 2.7.7.7]
ligA1 (ABO_0949): DNA ligase (NAD+) [K01972; EC 6.5.1.2]
